One subsystem of EMBL GEMs Bacillus badius SGD V 25, a genome-scale metabolic model of Bacillus badius SGD V 25: 84 reactions and 14 genes.
The model file names no subsystems; reactions are grouped by the subsystem or pathway that their identifiers have in BiGG, VMH, KEGG or MetaCyc, so a group may be only a fragment of its pathway.

- 2-Acyl-sn-glycero-3-phosphoethanolamine (n-C14:1) + ATP + Tetradecenoate (n-C14:1) → AMP + Phosphatidylethanolamine (ditetradec-7-enoyl, n-C14:1) + Diphosphate in the cytosol. 2-acyl-glycerophospho-ethanolamine acyltransferase (n-C14:1), no gene assigned.
- H+ + Phosphate + Cis-tetradec-7-enoyl-[acyl-carrier protein] (n-C14:1) → Acyl carrier protein + Tetradecanoyl-phosphate (n-C14:1) in the cytosol. Acyl-(acyl carrier protein):phosphate acyltransferase (C14:1), no gene assigned.
- Glycerol 3-phosphate + Tetradecanoyl-phosphate (n-C14:1) → 1-tetradec-7-enoyl-sn-glycerol 3-phosphate + H+ + Phosphate in the cytosol. Acyl-phosphate:glycerol-3-phosphate acyltransferase (C14:1), encoded by plsY [WP_041100952_1].
- 1-tetradec-7-enoyl-sn-glycerol 3-phosphate + Cis-tetradec-7-enoyl-[acyl-carrier protein] (n-C14:1) → Acyl carrier protein + 1,2-ditetradec-7-enoyl-sn-glycerol 3-phosphate in the cytosol. 1-tetradec-7-enoyl-sn-glycerol 3-phosphate O-acyltransferase (n-C14:1) (EC 2.3.1.51), no gene assigned.
- H2O + 1,2-ditetradec-7-enoyl-sn-glycerol 3-phosphate → 1,2-Diacyl-sn-glycerol (ditetradec-7-enoyl, n-C14:1) + Phosphate in the cytosol. Phosphatidate phosphatase (n-C14:1), no gene assigned.
- 1,2-Diacyl-sn-glycerol (ditetradec-7-enoyl, n-C14:1) + ATP → ADP + H+ + 1,2-ditetradec-7-enoyl-sn-glycerol 3-phosphate in the cytosol. Diacylglycerol kinase (n-C14:1), encoded by B1A98_RS11300 [WP_063386000_1].
- Acetol + H+ + Nicotinamide adenine dinucleotide - reduced → (R)-Propane-1,2-diol + Nicotinamide adenine dinucleotide in the cytosol. Aldose reductase (acetol), encoded by B1A98_RS15400 [WP_041098737_1].
- 1,2-Diacyl-sn-glycerol (didodecanoyl, n-C12:0) + ATP → ADP + H+ + 1,2-didodecanoyl-sn-glycerol 3-phosphate in the cytosol. Diacylglycerol kinase (n-C12:0), encoded by B1A98_RS11300 [WP_063386000_1].
- CTP + H+ + 1,2-didodecanoyl-sn-glycerol 3-phosphate → CDP-1,2-didodecanoylglycerol + Diphosphate in the cytosol. CDP-diacylglycerol synthetase (n-C12:0) (EC 2.7.7.41), encoded by B1A98_RS13745 [WP_063383733_1].
- CDP-1,2-didodecanoylglycerol + Glycerol 3-phosphate → CMP + H+ + Phosphatidylglycerophosphate (didodecanoyl, n-C12:0) in the cytosol. Phosphatidylglycerol synthase (n-C12:0) (EC 2.7.8.5), no gene assigned.
- H2O + Phosphatidylglycerophosphate (didodecanoyl, n-C12:0) → Phosphatidylglycerol (didodecanoyl, n-C12:0) + Phosphate in the cytosol. Phosphatidylglycerol phosphate phosphatase (n-C14:0) (EC 3.1.3.27), no gene assigned.
- CDP-1,2-didodecanoylglycerol + L-Serine → CMP + H+ + Phosphatidylserine (didodecanoyl, n-C12:0) in the cytosol. Phosphatidylserine syntase (n-C12:0) (EC 2.7.8.8), encoded by pssA [WP_063385515_1].
- H+ + Phosphatidylserine (didodecanoyl, n-C12:0) → CO2 + Phosphatidylethanolamine (didodecanoyl, n-C12:0) in the cytosol. Phosphatidylserine decarboxylase (n-C12:0) (EC 4.1.1.65), no gene assigned.
- 1,2-Diacyl-sn-glycerol (ditetradecanoyl, n-C14:0) + ATP → ADP + H+ + 1,2-ditetradecanoyl-sn-glycerol 3-phosphate in the cytosol. Diacylglycerol kinase (n-C14:0), encoded by B1A98_RS11300 [WP_063386000_1].
- CTP + H+ + 1,2-ditetradecanoyl-sn-glycerol 3-phosphate → CDP-1,2-ditetradecanoylglycerol + Diphosphate in the cytosol. CDP-diacylglycerol synthetase (n-C14:0) (EC 2.7.7.41), encoded by B1A98_RS13745 [WP_063383733_1].
- CDP-1,2-ditetradecanoylglycerol + Glycerol 3-phosphate → CMP + H+ + Phosphatidylglycerophosphate (ditetradecanoyl, n-C14:0) in the cytosol. Phosphatidylglycerol synthase (n-C14:0), no gene assigned.
- H2O + Phosphatidylglycerophosphate (ditetradecanoyl, n-C14:0) → Phosphatidylglycerol (ditetradecanoyl, n-C14:0) + Phosphate in the cytosol. Phosphatidylglycerol phosphate phosphatase (n-C14:0), no gene assigned.
- CDP-1,2-ditetradecanoylglycerol + L-Serine → CMP + H+ + Phosphatidylserine (ditetradecanoyl, n-C14:0) in the cytosol. Phosphatidylserine syntase (n-C14:0), encoded by pssA [WP_063385515_1].
- H+ + Phosphatidylserine (ditetradecanoyl, n-C14:0) → CO2 + Phosphatidylethanolamine (ditetradecanoyl, n-C14:0) in the cytosol. Phosphatidylserine decarboxylase (n-C14:0), no gene assigned.
- 1,2-Diacyl-sn-glycerol (dihexadecanoyl, n-C16:0) + ATP → ADP + H+ + 1,2-dihexadecanoyl-sn-glycerol 3-phosphate in the cytosol. Diacylglycerol kinase (n-C16:0) (EC 2.7.1.107), encoded by B1A98_RS11300 [WP_063386000_1].
- CTP + H+ + 1,2-dihexadecanoyl-sn-glycerol 3-phosphate → CDP-1,2-dihexadecanoylglycerol + Diphosphate in the cytosol. CDP-diacylglycerol synthetase (n-C16:0) (EC 2.7.7.41), encoded by B1A98_RS13745 [WP_063383733_1].
- CDP-1,2-dihexadecanoylglycerol + Glycerol 3-phosphate → CMP + H+ + Phosphatidylglycerophosphate (dihexadecanoyl, n-C16:0) in the cytosol. Phosphatidylglycerol synthase (n-C16:0) (EC 2.7.8.5), no gene assigned.
- H2O + Phosphatidylglycerophosphate (dihexadecanoyl, n-C16:0) → Phosphatidylglycerol (dihexadecanoyl, n-C16:0) + Phosphate in the cytosol. Phosphatidylglycerol phosphate phosphatase (n-C16:0) (EC 3.1.3.27), no gene assigned.
- CDP-1,2-dihexadecanoylglycerol + L-Serine → CMP + H+ + Phosphatidylserine (dihexadecanoyl, n-C16:0) in the cytosol. Phosphatidylserine syntase (n-C16:0) (EC 2.7.8.8), encoded by pssA [WP_063385515_1].
- H+ + Phosphatidylserine (dihexadecanoyl, n-C16:0) → CO2 + Phosphatidylethanolamine (dihexadecanoyl, n-C16:0) in the cytosol. Phosphatidylserine decarboxylase (n-C16:0) (EC 4.1.1.65), no gene assigned.
- 1,2-Diacyl-sn-glycerol (dioctadecanoyl, n-C18:0) + ATP → ADP + H+ + 1,2-dioctadecanoyl-sn-glycerol 3-phosphate in the cytosol. Diacylglycerol kinase (n-C18:0), encoded by B1A98_RS11300 [WP_063386000_1].
- CTP + H+ + 1,2-dioctadecanoyl-sn-glycerol 3-phosphate → CDP-1,2-dioctadecanoylglycerol + Diphosphate in the cytosol. CDP-diacylglycerol synthetase (n-C18:0) (EC 2.7.7.41), encoded by B1A98_RS13745 [WP_063383733_1].
- CDP-1,2-dioctadecanoylglycerol + Glycerol 3-phosphate → CMP + H+ + Phosphatidylglycerophosphate (dioctadecanoyl, n-C18:0) in the cytosol. Phosphatidylglycerol synthase (n-C18:0) (EC 2.7.8.5), no gene assigned.
- H2O + Phosphatidylglycerophosphate (dioctadecanoyl, n-C18:0) → Phosphatidylglycerol (dioctadecanoyl, n-C18:0) + Phosphate in the cytosol. Phosphatidylglycerol phosphate phosphatase (n-C18:0) (EC 3.1.3.27), no gene assigned.
- CDP-1,2-dioctadecanoylglycerol + L-Serine → CMP + H+ + Phosphatidylserine (dioctadecanoyl, n-C18:0) in the cytosol. Phosphatidylserine syntase (n-C18:0) (EC 2.7.8.8), encoded by pssA [WP_063385515_1].
- H+ + Phosphatidylserine (dioctadecanoyl, n-C18:0) → CO2 + Phosphatidylethanolamine (dioctadecanoyl, n-C18:0) in the cytosol. Phosphatidylserine decarboxylase (n-C18:0) (EC 4.1.1.65), no gene assigned.
- 1,2-Diacyl-sn-glycerol (dioctadec-11-enoyl, n-C18:1) + ATP → ADP + H+ + 1,2-dioctadec-11-enoyl-sn-glycerol 3-phosphate in the cytosol. Diacylglycerol kinase (n-C18:1), encoded by B1A98_RS11300 [WP_063386000_1].
- CTP + H+ + 1,2-dioctadec-11-enoyl-sn-glycerol 3-phosphate → CDP-1,2-dioctadec-11-enoylglycerol + Diphosphate in the cytosol. CDP-diacylglycerol synthetase (n-C18:1) (EC 2.7.7.41), encoded by B1A98_RS13745 [WP_063383733_1].
- CDP-1,2-dioctadec-11-enoylglycerol + Glycerol 3-phosphate → CMP + H+ + Phosphatidylglycerophosphate (dioctadec-11-enoyl, n-C18:1) in the cytosol. Phosphatidylglycerol synthase (n-C18:1) (EC 2.7.8.5), no gene assigned.
- H2O + Phosphatidylglycerophosphate (dioctadec-11-enoyl, n-C18:1) → Phosphatidylglycerol (dioctadec-11-enoyl, n-C18:1) + Phosphate in the cytosol. Phosphatidylglycerol phosphate phosphatase (n-C18:1) (EC 3.1.3.27), no gene assigned.
- Glycerophosphoglycerol + H2O → Glycerol + Glycerol 3-phosphate + H+ in the cytosol. Glycerophosphodiester phosphodiesterase (Glycerophosphoglycerol) (EC 3.1.4.46), encoded by B1A98_RS09585 [WP_063385040_1] or WP_082821664.1.
- Dodecanoyl-ACP (n-C12:0ACP) + Glycerol 3-phosphate → 1-dodecanoyl-sn-glycerol 3-phosphate + Acyl carrier protein in the cytosol. Glycerol-3-phosphate acyltransferase (C12:0) (EC 2.3.1.15), encoded by plsX [WP_063383496_1].
- 1-dodecanoyl-sn-glycerol 3-phosphate + Dodecanoyl-ACP (n-C12:0ACP) → Acyl carrier protein + 1,2-didodecanoyl-sn-glycerol 3-phosphate in the cytosol. 1-tetradecanoyl-sn-glycerol 3-phosphate O-acyltransferase (n-C12:0) (EC 2.3.1.51), no gene assigned.
- Glycerol 3-phosphate + Myristoyl-ACP (n-C14:0ACP) → 1-tetradecanoyl-sn-glycerol 3-phosphate + Acyl carrier protein in the cytosol. Glycerol-3-phosphate acyltransferase (C14:0) (EC 2.3.1.15), encoded by plsX [WP_063383496_1].
- 1-tetradecanoyl-sn-glycerol 3-phosphate + Myristoyl-ACP (n-C14:0ACP) → Acyl carrier protein + 1,2-ditetradecanoyl-sn-glycerol 3-phosphate in the cytosol. 1-tetradecanoyl-sn-glycerol 3-phosphate O-acyltransferase (n-C14:0) (EC 2.3.1.51), no gene assigned.
- Glycerol 3-phosphate + Palmitoyl-ACP (n-C16:0ACP) → 1-hexadecanoyl-sn-glycerol 3-phosphate + Acyl carrier protein in the cytosol. Glycerol-3-phosphate acyltransferase (C16:0) (EC 2.3.1.15), encoded by plsY [WP_041100952_1] or plsX [WP_063383496_1].
- 1-hexadecanoyl-sn-glycerol 3-phosphate + Palmitoyl-ACP (n-C16:0ACP) → Acyl carrier protein + 1,2-dihexadecanoyl-sn-glycerol 3-phosphate in the cytosol. 1-hexadecanoyl-sn-glycerol 3-phosphate O-acyltransferase (n-C16:0) (EC 2.3.1.51), encoded by B1A98_RS04215 [WP_041096983_1].
- Glycerol 3-phosphate + Cis-hexadec-9-enoyl-[acyl-carrier protein] (n-C16:1) → 1-hexadec-9-enoyl-sn-glycerol 3-phosphate + Acyl carrier protein in the cytosol. Glycerol-3-phosphate acyltransferase (C16:1) (EC 2.3.1.15), encoded by plsY [WP_041100952_1] or plsX [WP_063383496_1].
- 1-hexadec-9-enoyl-sn-glycerol 3-phosphate + Cis-hexadec-9-enoyl-[acyl-carrier protein] (n-C16:1) → Acyl carrier protein + 1,2-dihexadec-9-enoyl-sn-glycerol 3-phosphate in the cytosol. 1-hexadec-7-enoyl-sn-glycerol 3-phosphate O-acyltransferase (n-C16:1) (EC 2.3.1.51), encoded by B1A98_RS04215 [WP_041096983_1].
- CTP + H+ + 1,2-dihexadec-9-enoyl-sn-glycerol 3-phosphate → CDP-1,2-dihexadec-9-enoylglycerol + Diphosphate in the cytosol. CDP-diacylglycerol synthetase (n-C16:1) (EC 2.7.7.41), encoded by B1A98_RS13745 [WP_063383733_1].
- CDP-1,2-dihexadec-9-enoylglycerol + Glycerol 3-phosphate → CMP + H+ + Phosphatidylglycerophosphate (dihexadec-9-enoyl, n-C16:1) in the cytosol. Phosphatidylglycerol synthase (n-C16:1) (EC 2.7.8.5), no gene assigned.
- H2O + Phosphatidylglycerophosphate (dihexadec-9-enoyl, n-C16:1) → Phosphatidylglycerol (dihexadec-9-enoyl, n-C16:1) + Phosphate in the cytosol. Phosphatidylglycerol phosphate phosphatase (n-C16:1) (EC 3.1.3.27), no gene assigned.
- Glycerol 3-phosphate + Octadecanoyl-ACP (n-C18:0ACP) → 1-octadecanoyl-sn-glycerol 3-phosphate + Acyl carrier protein in the cytosol. Glycerol-3-phosphate acyltransferase (C18:0) (EC 2.3.1.15), encoded by plsY [WP_041100952_1] or plsX [WP_063383496_1].
- 1-octadecanoyl-sn-glycerol 3-phosphate + Octadecanoyl-ACP (n-C18:0ACP) → Acyl carrier protein + 1,2-dioctadecanoyl-sn-glycerol 3-phosphate in the cytosol. 1-octadecanoyl-sn-glycerol 3-phosphate O-acyltransferase (n-C18:0) (EC 2.3.1.51), encoded by B1A98_RS04215 [WP_041096983_1].
- Glycerol 3-phosphate + Cis-octadec-11-enoyl-[acyl-carrier protein] (n-C18:1) → 1-octadec-11-enoyl-sn-glycerol 3-phosphate + Acyl carrier protein in the cytosol. Glycerol-3-phosphate acyltransferase (C18:1) (EC 2.3.1.15), encoded by plsY [WP_041100952_1] or plsX [WP_063383496_1].
- 1-octadec-11-enoyl-sn-glycerol 3-phosphate + Cis-octadec-11-enoyl-[acyl-carrier protein] (n-C18:1) → Acyl carrier protein + 1,2-dioctadec-11-enoyl-sn-glycerol 3-phosphate in the cytosol. 1-octadec-7-enoyl-sn-glycerol 3-phosphate O-acyltransferase (n-C18:1) (EC 2.3.1.51), encoded by B1A98_RS04215 [WP_041096983_1].
- Glycerol 3-phosphate + Nicotinamide adenine dinucleotide ⇌ Dihydroxyacetone phosphate + H+ + Nicotinamide adenine dinucleotide - reduced in the cytosol. Glycerol-3-phosphate dehydrogenase (NAD) (EC 1.1.1.94), encoded by lhgO [WP_041100611_1] or B1A98_RS04195 [WP_063385650_1].
- Glycerol 3-phosphate + Menaquinone 7 → Dihydroxyacetone phosphate + Menaquinol 7 in the cytosol. Glycerol 3 phosphate dehydrogenase  menaquinone 7, encoded by B1A98_RS02380 [WP_063383573_1].
- 2-Acyl-sn-glycero-3-phosphoethanolamine (n-C16:0) + H2O → Sn-Glycero-3-phosphoethanolamine + H+ + Hexadecanoate (n-C16:0) in the cytosol. Lysophospholipase L2 (2-acylglycerophosphoethanolamine, n-C16:0) (EC 3.1.1.5), encoded by B1A98_RS13370 [WP_063383679_1].
- Sn-Glycero-3-phosphoethanolamine + H2O → Ethanolamine + Glycerol 3-phosphate + H+ in the cytosol. Glycerophosphodiester phosphodiesterase (Glycerophosphoethanolamine) (EC 3.1.4.46), encoded by B1A98_RS09585 [WP_063385040_1] or WP_082821664.1.
- H2O + 1,2-didodecanoyl-sn-glycerol 3-phosphate → 1,2-Diacyl-sn-glycerol (didodecanoyl, n-C12:0) + Phosphate in the periplasm. Phosphatidate phosphatase (periplasmic, n-C12:0), no gene assigned.
- H2O + 1,2-ditetradecanoyl-sn-glycerol 3-phosphate → 1,2-Diacyl-sn-glycerol (ditetradecanoyl, n-C14:0) + Phosphate in the periplasm. Phosphatidate phosphatase (periplasmic, n-C14:0), no gene assigned.
- H2O + 1,2-dihexadecanoyl-sn-glycerol 3-phosphate → 1,2-Diacyl-sn-glycerol (dihexadecanoyl, n-C16:0) + Phosphate in the periplasm. Phosphatidate phosphatase (periplasmic, n-C16:0) (EC 3.1.3.4), no gene assigned.
- H2O + 1,2-dioctadecanoyl-sn-glycerol 3-phosphate → 1,2-Diacyl-sn-glycerol (dioctadecanoyl, n-C18:0) + Phosphate in the periplasm. Phosphatidate phosphatase (periplasmic, n-C18:0), no gene assigned.
- H2O + 1,2-dioctadec-11-enoyl-sn-glycerol 3-phosphate → 1,2-Diacyl-sn-glycerol (dioctadec-11-enoyl, n-C18:1) + Phosphate in the periplasm. Phosphatidate phosphatase (periplasmic, n-C18:1), no gene assigned.
- H2O + Phosphatidylethanolamine (ditetradec-7-enoyl, n-C14:1) → 2-Acyl-sn-glycero-3-phosphoethanolamine (n-C14:1) + H+ + Tetradecenoate (n-C14:1) in the periplasm. Phospholipase A1 (phosphatidylethanolamine, n-C14:1) (periplasm), no gene assigned.
- H2O + Phosphatidylethanolamine (dihexadecanoyl, n-C16:0) → 2-Acyl-sn-glycero-3-phosphoethanolamine (n-C16:0) + H+ + Hexadecanoate (n-C16:0) in the periplasm. Phospholipase A1 (phosphatidylethanolamine, n-C16:0) (periplasm) (EC 3.1.1.32), no gene assigned.
- H2O + 1,2-ditetradec-7-enoyl-sn-glycerol 3-phosphate → 1-tetradec-7-enoyl-sn-glycerol 3-phosphate + H+ + Tetradecenoate (n-C14:1) in the periplasm. Phospholipase A2 (phosphatidate, n-C14:1) (periplasm) (EC 3.1.1.4), no gene assigned.
- 1-tetradec-7-enoyl-sn-glycerol 3-phosphate + H2O → Glycerol 3-phosphate + H+ + Tetradecenoate (n-C14:1) in the periplasm. Lysophospholipase L1 (2-acylglycerophosphotidate, n-C14:1) (periplasm) (EC 3.1.1.5), encoded by B1A98_RS18585 [WP_082821761_1].
- H2O + 1,2-dihexadec-9-enoyl-sn-glycerol 3-phosphate → 1-hexadec-9-enoyl-sn-glycerol 3-phosphate + H+ + Hexadecenoate (n-C16:1) in the periplasm. Phospholipase A2 (phosphatidate, n-C16:1) (periplasm), no gene assigned.
- 1-hexadec-9-enoyl-sn-glycerol 3-phosphate + H2O → Glycerol 3-phosphate + H+ + Hexadecenoate (n-C16:1) in the periplasm. Lysophospholipase L1 (2-acylglycerophosphotidate, n-C16:1) (periplasm), encoded by B1A98_RS18585 [WP_082821761_1].
- H2O + Phosphatidylethanolamine (didodecanoyl, n-C12:0) → 1-Acyl-sn-glycero-3-phosphoethanolamine (n-C12:0) + Dodecanoate (n-C12:0) + H+ in the periplasm. Phospholipase A2 (phosphatidylethanolamine, n-C12:0) (periplasm), no gene assigned.
- 1-Acyl-sn-glycero-3-phosphoethanolamine (n-C12:0) + H2O → Dodecanoate (n-C12:0) + Sn-Glycero-3-phosphoethanolamine + H+ in the periplasm. Lysophospholipase L1 (2-acylglycerophosphoethanolamine, n-C12:0) (periplasm), encoded by B1A98_RS18585 [WP_082821761_1].
- H2O + Phosphatidylethanolamine (ditetradecanoyl, n-C14:0) → 1-Acyl-sn-glycero-3-phosphoethanolamine (n-C14:0) + H+ + Tetradecanoate (n-C14:0) in the periplasm. Phospholipase A2 (phosphatidylethanolamine, n-C14:0) (periplasm), no gene assigned.
- 1-Acyl-sn-glycero-3-phosphoethanolamine (n-C14:0) + H2O → Sn-Glycero-3-phosphoethanolamine + H+ + Tetradecanoate (n-C14:0) in the periplasm. Lysophospholipase L1 (2-acylglycerophosphoethanolamine, n-C14:0) (periplasm), encoded by B1A98_RS18585 [WP_082821761_1].
- H2O + Phosphatidylethanolamine (dioctadecanoyl, n-C18:0) → 1-Acyl-sn-glycero-3-phosphoethanolamine (n-C18:0) + H+ + Octadecanoate (n-C18:0) in the periplasm. Phospholipase A2 (phosphatidylethanolamine, n-C18:0) (periplasm), no gene assigned.
- 1-Acyl-sn-glycero-3-phosphoethanolamine (n-C18:0) + H2O → Sn-Glycero-3-phosphoethanolamine + H+ + Octadecanoate (n-C18:0) in the periplasm. Lysophospholipase L1 (2-acylglycerophosphoethanolamine, n-C18:0) (periplasm), encoded by B1A98_RS18585 [WP_082821761_1].
- H2O + Phosphatidylglycerol (didodecanoyl, n-C12:0) → 1-Acyl-sn-glycero-3-phosphoglycerol (n-C12:0) + Dodecanoate (n-C12:0) + H+ in the periplasm. Phospholipase A2 (phosphatidylglycerol, n-C12:0) (periplasm), no gene assigned.
- 1-Acyl-sn-glycero-3-phosphoglycerol (n-C12:0) + H2O → Dodecanoate (n-C12:0) + Glycerophosphoglycerol + H+ in the periplasm. Lysophospholipase L1 (2-acylglycerophosphoglycerol, n-C12:0) (periplasm), encoded by B1A98_RS18585 [WP_082821761_1].
- H2O + Phosphatidylglycerol (ditetradecanoyl, n-C14:0) → 1-Acyl-sn-glycero-3-phosphoglycerol (n-C14:0) + H+ + Tetradecanoate (n-C14:0) in the periplasm. Phospholipase A2 (phosphatidylglycerol, n-C14:0) (periplasm), no gene assigned.
- 1-Acyl-sn-glycero-3-phosphoglycerol (n-C14:0) + H2O → Glycerophosphoglycerol + H+ + Tetradecanoate (n-C14:0) in the periplasm. Lysophospholipase L1 (2-acylglycerophosphoglycerol, n-C14:0) (periplasm), encoded by B1A98_RS18585 [WP_082821761_1].
- H2O + Phosphatidylglycerol (dihexadecanoyl, n-C16:0) → 1-Acyl-sn-glycero-3-phosphoglycerol (n-C16:0) + H+ + Hexadecanoate (n-C16:0) in the periplasm. Phospholipase A2 (phosphatidylglycerol, n-C16:0) (periplasm), no gene assigned.
- 1-Acyl-sn-glycero-3-phosphoglycerol (n-C16:0) + H2O → Glycerophosphoglycerol + H+ + Hexadecanoate (n-C16:0) in the periplasm. Lysophospholipase L1 (2-acylglycerophosphoglycerol, n-C16:0) (periplasm), encoded by B1A98_RS18585 [WP_082821761_1].
- H2O + Phosphatidylglycerol (dihexadec-9-enoyl, n-C16:1) → 1-Acyl-sn-glycero-3-phosphoglycerol (n-C16:1) + H+ + Hexadecenoate (n-C16:1) in the periplasm. Phospholipase A2 (phosphatidylglycerol, n-C16:1) (periplasm), no gene assigned.
- 1-Acyl-sn-glycero-3-phosphoglycerol (n-C16:1) + H2O → Glycerophosphoglycerol + H+ + Hexadecenoate (n-C16:1) in the periplasm. Lysophospholipase L1 (2-acylglycerophosphoglycerol, n-C16:1) (periplasm), encoded by B1A98_RS18585 [WP_082821761_1].
- H2O + Phosphatidylglycerol (dioctadecanoyl, n-C18:0) → 1-Acyl-sn-glycero-3-phosphoglycerol (n-C18:0) + H+ + Octadecanoate (n-C18:0) in the periplasm. Phospholipase A2 (phosphatidylglycerol, n-C18:0) (periplasm), no gene assigned.
- 1-Acyl-sn-glycero-3-phosphoglycerol (n-C18:0) + H2O → Glycerophosphoglycerol + H+ + Octadecanoate (n-C18:0) in the periplasm. Lysophospholipase L1 (2-acylglycerophosphoglycerol, n-C18:0) (periplasm), encoded by B1A98_RS18585 [WP_082821761_1].
- H2O + Phosphatidylglycerol (dioctadec-11-enoyl, n-C18:1) → 1-Acyl-sn-glycero-3-phosphoglycerol (n-C18:1) + H+ + Octadecenoate (n-C18:1) in the periplasm. Phospholipase A2 (phosphatidylglycerol, n-C18:1) (periplasm), no gene assigned.
- 1-Acyl-sn-glycero-3-phosphoglycerol (n-C18:1) + H2O → Glycerophosphoglycerol + H+ + Octadecenoate (n-C18:1) in the periplasm. Lysophospholipase L1 (2-acylglycerophosphoglycerol, n-C18:1) (periplasm), encoded by B1A98_RS18585 [WP_082821761_1].

Genes: B1A98_RS04215, B1A98_RS15400, plsY, B1A98_RS11300, B1A98_RS13745, plsX, lhgO, B1A98_RS04195, B1A98_RS02380, B1A98_RS09585, WP_082821664.1, B1A98_RS18585, B1A98_RS13370, pssA

Subsystem: Glycerophospholipid metabolism